MapMan bin: Chromatin organisation > DNA methylation > RNA-directed DNA methylation (RdDM) pathway > downstream SUVH-DNAJ methylation reader complex > chaperone component DNAJ1/2
Species: Ceratophyllum demersum
Database: MapMan bin assignment (PLAZA 5.0)
Identifier: 12.5.1.16.2
Parent bin: Chromatin organisation > DNA methylation > RNA-directed DNA methylation (RdDM) pathway > downstream SUVH-DNAJ methylation reader complex

Genes assigned to this bin (1):
- CDE04G2994
